1-butanol autotrophic biosynthesis (engineered) in Heterosigma akashiwo
Subsystem of 16bestgem Heterosigma akashiwo, a genome-scale metabolic model of Heterosigma akashiwo. It holds 5 reactions and 37 genes.

1. 2-Phospho-D-glycerate hydro-lyase
   2-phospho-D-glycerate <-> phosphoenolpyruvate + H2O  (cytosol)
   Genes: (H_akashiwo_Contig631_10_1 and H_akashiwo_Contig569_16_1) or (H_akashiwo_Contig18_70_1) or (H_akashiwo_Contig631_10_1 and H_akashiwo_Contig569_16_1 and H_akashiwo_Contig755_15_1) or (H_akashiwo_Contig792_3_1) or (H_akashiwo_Contig53_22_1)

2. ATP:pyruvate O2-phosphotransferase
   H+ + phosphoenolpyruvate + ADP -> pyruvate + ATP  (cytosol)
   Genes: (H_akashiwo_Contig71_27_1) or (H_akashiwo_Contig694_24_1) or (H_akashiwo_Contig61_38_1) or (H_akashiwo_Contig900_10_1)

3. pyruvate dehydrogenase (NAD+)
   pyruvate + NAD+ + CoA -> acetyl-CoA + CO2 + NADH  (cytosol)
   Genes: (H_akashiwo_Contig1755_4_1) or (H_akashiwo_Contig926_4_1) or (H_akashiwo_Contig346_9_2) or (H_akashiwo_Contig973_3_1 and H_akashiwo_Contig1246_3_1) or (H_akashiwo_Contig769_10_1)

4. phosphoglycerate mutase
   2-phospho-D-glycerate <-> 3-phospho-D-glycerate  (cytosol)
   Genes: (H_akashiwo_Contig244_6_1) or (H_akashiwo_Contig732_4_1 and H_akashiwo_Contig2_3_2 and H_akashiwo_Contig9_42_1) or (H_akashiwo_Contig466_17_1 and H_akashiwo_Contig206_12_1 and H_akashiwo_Contig18_72_1) or (H_akashiwo_Contig2_192_1) or (H_akashiwo_Contig305_1_1 and H_akashiwo_Contig305_2_1) or (H_akashiwo_Contig2062_4_1 and H_akashiwo_Contig1629_12_1 and H_akashiwo_Contig1629_13_1 and H_akashiwo_Contig2_192_1) or (H_akashiwo_Contig1873_3_1) or (H_akashiwo_Contig406_8_1)

5. ATP:3-phospho-D-glycerate 1-phosphotransferase
   3-phospho-D-glycerate + ATP <-> 3-phospho-D-glyceroyl phosphate + ADP  (cytosol)
   Genes: (H_akashiwo_Contig1483_3_1 and H_akashiwo_Contig1189_5_1) or (H_akashiwo_Contig91_17_1) or (H_akashiwo_Contig202_10_1) or (H_akashiwo_Contig3_78_1) or (H_akashiwo_Contig244_6_1) or (H_akashiwo_Contig3_76_1)